MapMan bin: RNA processing > pre-mRNA splicing > U2-type-intron-specific major spliceosome > U1 small nuclear ribonucleoprotein particle (snRNP) > protein factor (U1A)
Species: Pisum sativum
Database: MapMan bin assignment (PLAZA 5.0)
Identifier: 16.2.1.1.2
Parent bin: RNA processing > pre-mRNA splicing > U2-type-intron-specific major spliceosome > U1 small nuclear ribonucleoprotein particle (snRNP)

Genes assigned to this bin (1):
- Psat3g021800
